Peptidyl-diphthamide biosynthesis in Natronoarchaeum philippinense

Class: Protein modification. Proteins placed by automatic annotation (unreviewed entries).

Member: diphthine synthase (EC 2.1.1.98). Genes: dphB (SAMN06269185_0960, A0A285NDU8)
  2-[(3S)-amino-3-carboxypropyl]-L-histidyl-[translation elongation factor 2] + 3 S-adenosyl-L-methionine = diphthine-[translation elongation factor 2] + 3 S-adenosyl-L-homocysteine + 3 H(+) [RHEA:36415]
Member: 2-(3-amino-3-carboxypropyl)histidine synthase (EC 2.5.1.108). Genes: SAMN06269185_0707 (A0A285N5W7)
  L-histidyl-[translation elongation factor 2] + S-adenosyl-L-methionine = 2-[(3S)-amino-3-carboxypropyl]-L-histidyl-[translation elongation factor 2] + S-methyl-5'-thioadenosine + H(+) [RHEA:36783]
